Type III secretion system in Hyphomonas neptunium ATCC 15444

Genome GCF_000013025.1 (Alphaproteobacteria); 4 of 37 orthologous groups present.

- MltE, Lytic murein transglycosylase or regulatory protein (may contain LysM/invasin domain), includes type III secretion system proteins IagB/IpgF/YsaH (COG0741): HNE_RS13860 (WP_011647777.1, 730 aa)
- SctG, Type III secretion system pilotin YscW/InvH/MxiM, SctG/YbaY family (COG3126): HNE_RS06390 (WP_011646307.1, 506 aa)
- SctN, Flagellar biosynthesis/Type III secretion system ATPase FliI/YscN/InvC/EscN, SctN family (COG1157): HNE_RS01330 (WP_011645299.1, 462 aa)
- SctQ, Flagellar biosynthesis/Type III secretion system protein FliN/YscQ/SpaO/HrcQ, SctQ family (COG1886): HNE_RS01210 (WP_148205776.1, 106 aa), HNE_RS06920 (WP_011646411.1, 89 aa)
Not found in this genome: FlgN (COG3418), LcrH (COG6021), LcrQ (COG6030), SctA (COG6009), SctB (COG6010), SctD (COG6011), SctE (COG5613), SctF (COG6012), SctI (COG6013), SctJ (COG4669), SctK (COG6014), SctL (COG1317), SctO (COG6015), SctP (COG6016), SctR (COG4790), SctS (COG4794), SctT (COG4791), SctU (COG4792), SctV (COG4789), SctW (COG6017), SycN (COG6023), TyeA (COG6024), YlqH (COG2257), YopE (COG6025), YopH (COG5599), YopM (COG4886), YopP (COG6026), YopR (COG6028), YopT (COG6029), YscB (COG6020), YscE (COG6019), YscG (COG6018), YscX (COG6022)
